One subsystem of Pseudomonas_chlororaphis_subsp__chlororaphis_GP72_SEED_model (auz107/DS_Lab), a genome-scale metabolic model of Pseudomonas chlororaphis: 3 reactions and 6 genes.
The model file names no subsystems; reactions are grouped by the subsystem or pathway that their identifiers have in BiGG, VMH, KEGG or MetaCyc, so a group may be only a fragment of its pathway.

reaction | equation | compartment | EC | gene rule | PMID
6-Carboxyhexanoyl-CoA:L-alanine C-carboxyhexanoyltransferase | H+ + Pimeloyl-CoA + L-Alanine -> CO2 + 8-Amino-7-oxononanoate + CoA | cytosol_0 | 2.3.1.47 | kb|g.24349.CDS.3220 | -
S-Adenosyl-L-methionine:8-amino-7-oxononanoate aminotransferase | S-Adenosyl-L-methionine + 8-Amino-7-oxononanoate <-> S-Adenosyl-4-methylthio-2-oxobutanoate + 7-8-Diaminononanoate | cytosol_0 | 2.6.1.62 | kb|g.24349.CDS.40 or kb|g.24349.CDS.4083 or kb|g.24349.CDS.3964 or kb|g.24349.CDS.3205 | -
7,8-Diaminononanoate:carbon-dioxide cyclo-ligase | ATP + CO2 + 7-8-Diaminononanoate -> Dethiobiotin + 3 H+ + Phosphate + ADP | cytosol_0 | 6.3.3.3 | kb|g.24349.CDS.3300 | -

Genes: kb|g.24349.CDS.3220, kb|g.24349.CDS.3300, kb|g.24349.CDS.40, kb|g.24349.CDS.4083, kb|g.24349.CDS.3964, kb|g.24349.CDS.3205

Subsystem: Biotin metabolism